# HNRNPA2B1
Organism: Homo sapiens
Evidence: text mining, prediction, high-throughput screens or automatic expansion of pathway diagrams; not curated as such by hand
Identifier: P22626
Protein name: Heterogeneous nuclear ribonucleoproteins A2/B1

Text-mined or predicted regulation:
1. DEAF1 (Deformed epidermal autoregulatory factor 1 homolog) represses transcription of HNRNPA2B1 [ExTRI, GEREDB; PMID 10521432]
2. Transcription factors without a cited paper, each regulates transcription of HNRNPA2B1: ATF2, BCL11A, CEBPD, E2F7, EGR1, FOXM1, LEF1, NFATC1, PAX6, RARA, SIX5, SMAD5, SOX9, SP4, STAT5A, STAT5B, ZBED1, ZBTB33, ZNF207, ZNF639, ZNF740 [ReMap, DoRothEA confidence D]; BCL3, GTF2B, SMARCA4, SMARCB1, TAF1, TAF7, TBP [ENCODE-proximal]; CEBPA, CTCF, ETS1 [PAZAR, DoRothEA confidence D]; HSF1 [HOCOMOCO, JASPAR, ReMap, DoRothEA confidence C]; TFDP1 [ARACNe-GTEx, ReMap, DoRothEA confidence C]